MapMan bin: Lipid metabolism > fatty acid biosynthesis > acetyl-CoA generation > plastidial pyruvate dehydrogenase complex > dihydrolipoamide dehydrogenase component E3
Species: Oryza alta
Database: MapMan bin assignment (PLAZA 5.0)
Identifier: 5.1.2.2.3
Parent bin: Lipid metabolism > fatty acid biosynthesis > acetyl-CoA generation > plastidial pyruvate dehydrogenase complex

Genes assigned to this bin (4):
- GWHGAZTO002456
- GWHGAZTO032835
- GWHGAZTO054870
- GWHGAZTO081875
